Biosynthesis of siderophore group nonribosomal peptides - Corynebacterium provencense
KEGG pathway cpre01053
Organism: Corynebacterium provencense (Prokaryotes > Bacteria > Actinomycetota > Corynebacterium)
Derived from the reference map by orthology, which does not show that the pathway is active here.
Class: Metabolism > Metabolism of terpenoids and polyketides

## Reactions
- Chorismate <=> Isochorismate (R01717, EC 5.4.4.2). Catalysed by isochorismate synthase: dhbC_1 (Csp1_08970), menF (Csp1_10980), dhbC_2 (Csp1_27000).
- Isochorismate => (2S,3S)-2,3-Dihydro-2,3-dihydroxybenzoate. Isochorismate + H2O <=> (2S,3S)-2,3-Dihydro-2,3-dihydroxybenzoate + Pyruvate (R03037, EC 3.3.2.1). Catalysed by bifunctional isochorismate lyase / aryl carrier protein: dhbB_2 (Csp1_26930).
- (2S,3S)-2,3-Dihydro-2,3-dihydroxybenzoate => 2,3-Dihydroxybenzoate. (2S,3S)-2,3-Dihydro-2,3-dihydroxybenzoate + NAD+ <=> 2,3-Dihydroxybenzoate + NADH + H+ (R01505, EC 1.3.1.28). Catalysed by 2,3-dihydro-2,3-dihydroxybenzoate dehydrogenase: entA (Csp1_08960).
- 2,3-Dihydroxybenzoate => Enterochelin. 6 ATP + 3 2,3-Dihydroxybenzoate + 3 L-Serine <=> Enterochelin + 6 AMP + 6 Diphosphate (R07644, EC 6.3.2.14). Catalysed by bifunctional isochorismate lyase / aryl carrier protein: dhbB_2; 2,3-dihydroxybenzoate---[aryl-carrier protein] ligase: dhbE_1 (Csp1_05900), dhbE_2 (Csp1_26980).

## Other genes on the map
- dhbF_2 (Csp1_26920): Dimodular nonribosomal peptide synthase [K04780; EC 6.2.1.66]
- mbtG (Csp1_05950): L-lysine N6-monooxygenase MbtG [K04793]
